A KEGG organism pathway
Organism: Thermus sp. CCB_US3_UF1 (Prokaryotes > Bacteria > Deinococcota > Thermus)
Derived from the reference map by orthology, which does not show that the pathway is active here.

Genes
- TCCBUS3UF1_19130: DNA-directed RNA polymerase subunit beta [K03043; EC 2.7.7.6]
- TCCBUS3UF1_19120: DNA-directed RNA polymerase subunit beta' [K03046; EC 2.7.7.6]
- TCCBUS3UF1_4910: DNA-directed RNA polymerase subunit alpha [K03040; EC 2.7.7.6]
- TCCBUS3UF1_5150: DNA-directed RNA polymerase subunit omega [K03060; EC 2.7.7.6]

This pathway is RNA polymerase - Thermus sp. CCB_US3_UF1.
KEGG pathway thc03020
Class: Genetic Information Processing > Transcription
